Glutathione metabolism - Leishmania enriettii
KEGG pathway lenr00480
Organism: Leishmania enriettii (Eukaryotes > Protists > Euglenozoa > Kinetoplasts)
The steps and any description are KEGG's general ones. This genome's genes are matched to them by orthology.
Class: Metabolism > Metabolism of other amino acids

## Glutathione biosynthesis, glutamate => glutathione (module M00118, partly present)
1. L-Glutamate => gamma-L-Glutamyl-L-cysteine. ATP + L-Glutamate + L-Cysteine <=> ADP + Orthophosphate + gamma-L-Glutamyl-L-cysteine (R00894, EC 6.3.2.2). Catalysed by glutamate---cysteine ligase catalytic subunit: CUR178_07126 (94174285).
2. gamma-L-Glutamyl-L-cysteine => Glutathione. ATP + gamma-L-Glutamyl-L-cysteine + Glycine <=> ADP + Orthophosphate + Glutathione (R00497, EC 6.3.2.3). Catalysed by glutathione synthase: CUR178_04776 (94171986).

## Further reactions
  5-Oxoproline => L-Glutamate. ATP + 5-Oxoproline + 2 H2O <=> ADP + Orthophosphate + L-Glutamate (R00251, EC 3.5.2.9). Catalysed by 5-oxoprolinase (ATP-hydrolysing): CUR178_07067 (94174226).
  Glutathione => Glutathione disulfide. Hydrogen peroxide + 2 Glutathione <=> Glutathione disulfide + 2 H2O (R00274, EC 1.11.1.9). Catalysed by glutathione peroxidase: CUR178_00319 (94167617).
  Cys-Gly => Glycine + L-Cysteine. Cys-Gly + H2O <=> L-Cysteine + Glycine (R00899, EC 3.4.11.1). Catalysed by leucyl aminopeptidase: CUR178_05493 (94172692).
  R-S-Cysteinylglycine => S-Substituted L-cysteine + Glycine. R-S-Cysteinylglycine + H2O <=> S-Substituted L-cysteine + Glycine (R04951, EC 3.4.11.1). Catalysed by leucyl aminopeptidase: CUR178_05493.
  Glutathione <=> Cys-Gly + 5-Oxoproline (R11861, EC 4.3.2.7). Catalysed by glutathione-specific gamma-glutamylcyclotransferase: CUR178_03413 (94170657), CUR178_03414 (94170658).
  NADPH + Trypanothione disulfide => NADP+ + Trypanothione. Trypanothione + NADP+ <=> Trypanothione disulfide + NADPH + H+ (R03821, EC 1.8.1.12). Catalysed by trypanothione-disulfide reductase: CUR178_07612 (94174763).
  Tryparedoxin => Tryparedoxin disulfide. Tryparedoxin + ROOH <=> Tryparedoxin disulfide + H2O + ROH (R08360, EC 1.11.1.-). Catalysed by cytosolic tryparedoxin peroxidase, trypanosomatid typical 2-Cys peroxiredoxin: CUR178_06779 (94173948), CUR178_06782 (94173950), CUR178_06785 (94173952); mitochondrial tryparedoxin peroxidase, trypanosomatid typical 2-Cys peroxiredoxin: CUR178_05365 (94172567); glutathione peroxidase-type tryparedoxin peroxidase: CUR178_03830 (94171067), CUR178_03831 (94171068).
  Tryparedoxin => Tryparedoxin disulfide. 2'-Deoxyribonucleoside diphosphate + Tryparedoxin disulfide + H2O <=> Ribonucleoside diphosphate + Tryparedoxin (R08363, EC 1.17.4.1). Catalysed by ribonucleoside-diphosphate reductase subunit M1: CUR178_04446 (94171664); ribonucleoside-diphosphate reductase subunit M2: CUR178_03423 (94170666), CUR178_03686 (94170926).
  Trypanothione => Trypanothione disulfide. Trypanothione + ROOH <=> Trypanothione disulfide + H2O + ROH (R08362, EC 1.11.1.-). Catalysed by cytosolic tryparedoxin peroxidase, trypanosomatid typical 2-Cys peroxiredoxin: CUR178_06779, CUR178_06782, CUR178_06785; mitochondrial tryparedoxin peroxidase, trypanosomatid typical 2-Cys peroxiredoxin: CUR178_05365.
  Trypanothione => Trypanothione disulfide. 2'-Deoxyribonucleoside diphosphate + Trypanothione disulfide + H2O <=> Ribonucleoside diphosphate + Trypanothione (R08364, EC 1.17.4.1). Catalysed by ribonucleoside-diphosphate reductase subunit M1: CUR178_04446; ribonucleoside-diphosphate reductase subunit M2: CUR178_03423, CUR178_03686.
  NADP+ => NADPH. Isocitrate + NADP+ <=> 2-Oxoglutarate + CO2 + NADPH + H+ (R00267, EC 1.1.1.42). Catalysed by isocitrate dehydrogenase: CUR178_02030 (94169303), CUR178_07324 (94174480).
  NADP+ => NADPH. 6-Phospho-D-gluconate + NADP+ <=> D-Ribulose 5-phosphate + CO2 + NADPH + H+ (R01528, EC 1.1.1.44). Catalysed by 6-phosphogluconate dehydrogenase: CUR178_01106 (94168392).
  NADP+ => NADPH. beta-D-Glucose 6-phosphate + NADP+ <=> D-Glucono-1,5-lactone 6-phosphate + NADPH + H+ (R02736, EC 1.1.1.363, 1.1.1.49). Catalysed by glucose-6-phosphate 1-dehydrogenase: CUR178_01334 (94168616).
  Ascorbate => Dehydroascorbate. Ascorbate + Hydrogen peroxide <=> Dehydroascorbate + 2 H2O (R00644, EC 1.11.1.11). Catalysed by L-ascorbate peroxidase: CUR178_01333 (94168615).
  L-Ornithine => Putrescine. L-Ornithine <=> Putrescine + CO2 (R00670, EC 4.1.1.17). Catalysed by ornithine decarboxylase: CUR178_08257 (94175396).
  Putrescine => Spermidine. S-Adenosylmethioninamine + Putrescine <=> 5'-Methylthioadenosine + Spermidine (R01920, EC 2.5.1.16). Catalysed by spermidine synthase: CUR178_07955 (94175100).
  Bis(glutathionyl)spermine disulfide => Bis(glutathionyl)spermine. Bis(glutathionyl)spermine + NADP+ <=> Bis(glutathionyl)spermine disulfide + NADPH + H+ (R08356, EC 1.8.1.12). Catalysed by trypanothione-disulfide reductase: CUR178_07612.
  Homotrypanothione disulfide => Homotrypanothione. Homotrypanothione + NADP+ <=> Homotrypanothione disulfide + NADPH + H+ (R08357, EC 1.8.1.12). Catalysed by trypanothione-disulfide reductase: CUR178_07612.
  Cadaverine => Aminopropylcadaverine. S-Adenosylmethioninamine + Cadaverine <=> 5'-Methylthioadenosine + Aminopropylcadaverine (R08359, EC 2.5.1.16). Catalysed by spermidine synthase: CUR178_07955.
